Methylglyoxal degradation in Zosterops borbonicus

Class: Secondary metabolite metabolism. Proteins placed by automatic annotation (unreviewed entries).

Sub-pathway: (R)-lactate from methylglyoxal
Step 1 of 2: lactoylglutathione lyase (EC 4.4.1.5). Genes: HGM15179_009401 (A0A8K1GGB8)
  (R)-S-lactoylglutathione = methylglyoxal + glutathione [RHEA:19069]
